Lipoate biosynthesis in Tatumella citrea DSM 13699

Genome GCF_002163585.1 (Gammaproteobacteria); 2 of 3 orthologous groups present.

- LipA, Lipoate synthase (COG0320; EC 2.8.1.8): A7K98_RS05975 (WP_087487737.1, 321 aa)
- LipB, Lipoate-protein ligase B (COG0321; EC 2.3.1.181): A7K98_RS05980 (WP_232461595.1, 218 aa)
Not found in this genome: LplA (COG0095)
